Benzoate degradation - Moraxella bovoculi
KEGG pathway mbl00362
Organism: Moraxella bovoculi (Prokaryotes > Bacteria > other Gammaproteobacteria > Moraxella)
Derived from the reference map by orthology, which does not show that the pathway is active here.
Class: Metabolism > Xenobiotics biodegradation and metabolism

Reactions:
  Cyclohexane-1-carboxylate => trans-4-Hydroxycyclohexanecarboxylate. Cyclohexane-1-carboxylate + 2 Reduced ferredoxin + Oxygen + 2 H+ <=> trans-4-Hydroxycyclohexanecarboxylate + 2 Oxidized ferredoxin + H2O (R13327, EC 1.14.15.40). Catalysed by ferredoxin, 2Fe-2S: AAX09_06095.
  2-Hydroxymuconate <=> gamma-Oxalocrotonate (R03966, EC 5.3.2.6). Catalysed by 4-oxalocrotonate tautomerase: AAX09_09990.
  3-Oxoadipyl-CoA => Succinyl-CoA + Acetyl-CoA. Succinyl-CoA + Acetyl-CoA <=> CoA + 3-Oxoadipyl-CoA (R00829, EC 2.3.1.16). Catalysed by acetyl-CoA acyltransferase: fadA (AAX09_00430).
  2-Carboxy-2,5-dihydro-5-oxofuran-2-acetate <=> 2-Oxo-2,3-dihydrofuran-5-acetate. 2-Carboxy-2,5-dihydro-5-oxofuran-2-acetate <=> 2-Oxo-2,3-dihydrofuran-5-acetate + CO2 (R03470, EC 4.1.1.44). Catalysed by 4-carboxymuconolactone decarboxylase: AAX09_03680.
  3-Hydroxypimeloyl-CoA => 3-Oxopimeloyl-CoA. 3-Hydroxypimeloyl-CoA + NAD+ <=> 3-Oxopimeloyl-CoA + NADH + H+ (R05305, EC 1.1.1.35). Catalysed by 3-hydroxyacyl-CoA dehydrogenase / enoyl-CoA hydratase / 3-hydroxybutyryl-CoA epimerase / enoyl-CoA isomerase: fadB (AAX09_00425).
  3-Oxopimeloyl-CoA => Glutaryl-CoA. 3-Oxopimeloyl-CoA + CoA <=> Glutaryl-CoA + Acetyl-CoA (R05586, EC 2.3.1.16). Catalysed by acetyl-CoA acyltransferase: fadA.
  Glutaryl-CoA => Crotonoyl-CoA. Glutaryl-CoA + Electron-transferring flavoprotein <=> Crotonoyl-CoA + Reduced electron-transferring flavoprotein + CO2 (R02488, EC 1.3.8.6). Catalysed by glutaryl-CoA dehydrogenase: AAX09_09665.
  Crotonoyl-CoA => (S)-3-Hydroxybutanoyl-CoA. (S)-3-Hydroxybutanoyl-CoA <=> Crotonoyl-CoA + H2O (R03026, EC 4.2.1.17). Catalysed by 3-hydroxyacyl-CoA dehydrogenase / enoyl-CoA hydratase / 3-hydroxybutyryl-CoA epimerase / enoyl-CoA isomerase: fadB.
  Acetoacetyl-CoA => Acetyl-CoA. 2 Acetyl-CoA <=> CoA + Acetoacetyl-CoA (R00238, EC 2.3.1.16, 2.3.1.9). Catalysed by acetyl-CoA C-acetyltransferase: AAX09_09235, AAX09_03255; acetyl-CoA acyltransferase: fadA.
